Phospholipid metabolism in Mogibacterium timidum

Class: Lipid metabolism. Proteins placed by automatic annotation (unreviewed entries).

Member: acyl phosphate:glycerol-3-phosphate acyltransferase (EC 2.3.1.275). Genes: plsY (HW270_07310, A0A7Y8VSM4)
  an acyl phosphate + sn-glycerol 3-phosphate = a 1-acyl-sn-glycero-3-phosphate + phosphate [RHEA:34075]
Member: phosphate acyltransferase (EC 2.3.1.274). Genes: plsX (HW270_07285, A0A7Y9B175)
  a fatty acyl-[ACP] + phosphate = an acyl phosphate + holo-[ACP] [RHEA:42292]
